# RNA biosynthesis > RNA polymerase II-dependent transcription > transcription co-activation > MEDIATOR complex > head module > component MED18

Organism: Durio zibethinus
Source: MapMan bin assignment (PLAZA 5.0)

Genes assigned to this bin (1):
- Duzib147G0908

Identifier: 15.3.4.4.1.5
Parent bin: RNA biosynthesis > RNA polymerase II-dependent transcription > transcription co-activation > MEDIATOR complex > head module
